Pathway: Taurine and hypotaurine metabolism - Loa loa (eye worm)
KEGG pathway loa00430
Organism: Loa loa (eye worm) (Eukaryotes > Animals > other Ecdysozoa > Nematodes)
Derived from the reference map by orthology, which does not show that the pathway is active here.
Class: Metabolism > Metabolism of other amino acids

## Reactions
  L-Cysteate => Taurine. L-Cysteate <=> Taurine + CO2 (R01682, EC 4.1.1.15). Catalysed by glutamate decarboxylase: LOAG_17388.
  Taurine => 5-L-Glutamyl-taurine. (5-L-Glutamyl)-peptide + Taurine <=> Peptide + 5-L-Glutamyl-taurine (R01687, EC 2.3.2.2). Catalysed by gamma-glutamyltranspeptidase / glutathione hydrolase / leukotriene-C4 hydrolase: LOAG_10776, LOAG_18538.
  3-Sulfino-L-alanine => Hypotaurine. 3-Sulfino-L-alanine <=> Hypotaurine + CO2 (R02466, EC 4.1.1.15). Catalysed by glutamate decarboxylase: LOAG_17388.
  Hypotaurine => Taurine. Hypotaurine + NADPH + H+ + Oxygen <=> Taurine + NADP+ + H2O (R12959, EC 1.8.1.-). Catalysed by dimethylaniline monooxygenase (N-oxide forming) / hypotaurine monooxygenase: LOAG_11072, LOAG_16492.
  Cysteamine => Hypotaurine. Cysteamine + Oxygen <=> Hypotaurine (R02467, EC 1.13.11.19). Catalysed by cysteamine dioxygenase: LOAG_10003.
